Organism: Mus musculus (translated from human by orthology)
Evidence: text mining, prediction, high-throughput screens or automatic expansion of pathway diagrams; not curated as such by hand

Text-mined or predicted regulation:
1. Transcription factors without a cited paper, each regulates transcription of [this gene product]: Ctcf, Epas1, Esr1, Tfap2c, Tp53 [PAZAR, DoRothEA confidence D]; Egr1 [HOCOMOCO, PAZAR, DoRothEA confidence C]; Esr2, Znf639 [ReMap, DoRothEA confidence D]

Target: Kctd11
Identifier: A0A5K1VVR8